# Photosynthesis > photophosphorylation > chlororespiration > NADH dehydrogenase-like (NDH) complex > lumen subcomplex L > component PnsL3/PQL2

Organism: Acer truncatum
Source: MapMan bin assignment (PLAZA 5.0)

Genes assigned to this bin (1):
- Atru.chr2.3182

Identifier: 1.1.8.1.4.3
Parent bin: Photosynthesis > photophosphorylation > chlororespiration > NADH dehydrogenase-like (NDH) complex > lumen subcomplex L
